Organism: Brassica rapa
Source: MapMan bin assignment (PLAZA 5.0)

Component LFR (1):
BraA05t21452Z

Component G2481-1 (2):
BraA08t33284Z, BraA08t33289Z

Component DSSP-related (4):
BraA09t36041Z BraA10t44408Z BraA02t04937Z BraA04t18068Z

Component LUH (6):
BraA01t00552Z, BraA03t11103Z, BraA03t11086Z, BraA03t15193Z, BraA05t20231Z, BraA08t33765Z

MapMan bin: Chromatin organisation > nucleosome remodeling > SWI/SNF chromatin remodeling complexes > plant-specific components
Identifier: 12.4.1.3
Parent bin: Chromatin organisation > nucleosome remodeling > SWI/SNF chromatin remodeling complexes
Child terms with annotated genes: Chromatin organisation > nucleosome remodeling > SWI/SNF chromatin remodeling complexes > plant-specific components > component LFR (1); Chromatin organisation > nucleosome remodeling > SWI/SNF chromatin remodeling complexes > plant-specific components > component G2481-1 (2); Chromatin organisation > nucleosome remodeling > SWI/SNF chromatin remodeling complexes > plant-specific components > component DSSP-related (4); Chromatin organisation > nucleosome remodeling > SWI/SNF chromatin remodeling complexes > plant-specific components > component LUH (6)
